D-Glutamine and D-glutamate metabolism in Gulosibacter hominis
Subsystem of 2770504.3 (emmamglass/ProbioticsAndWomensHealth), a genome-scale metabolic model of Gulosibacter hominis. It holds 3 reactions and 4 genes.
The model file names no subsystems; reactions are grouped by the subsystem or pathway that their identifiers have in BiGG, VMH, KEGG or MetaCyc, so a group may be only a fragment of its pathway.
The model names genes by KEGG entries, such as agm:DCE93_04480. These are probably homologs, not this organism's own genes.

1. Glutamate Racemase, EC 5.1.1.3
   L-Glutamate ⇌ D-Glutamate  (cytosol)
   Genes: agm:DCE93_04480

2. UDP-N-acetylmuramoyl-L-alanine:D-glutamate ligase(ADP-forming), EC 6.3.2.9
   UDP-N-acetylmuramoyl-L-alanine + ATP + D-Glutamate → UDP-N-acetylmuramoyl-L-alanyl-D-glutamate + ADP + Phosphate + H+  (cytosol)
   Genes: lyk:FLP23_08120

3. UDP-N-acetylmuramate:L-alanine ligase (ADP-forming), EC 6.3.2.8
   ATP + L-Alanine + UDP-MurNAc → UDP-N-acetylmuramoyl-L-alanine + ADP + Phosphate + H+  (cytosol)
   Genes: plap:EAO79_14570 or ndk:I601_2734